One subsystem of EMBL GEMs Streptacidiphilus oryzae TH49, a genome-scale metabolic model of Streptacidiphilus oryzae TH49: 3 reactions and 1 gene.
The model file names no subsystems; reactions are grouped by the subsystem or pathway that their identifiers have in BiGG, VMH, KEGG or MetaCyc, so a group may be only a fragment of its pathway.

1. Mannase
   H2O + Mannotetraose → D-Mannose + Mannotriose (beta-1,4)  (cytosol)
   Genes: WP_037578025.1

2. Mannase
   H2O + Mannotriose (beta-1,4) → D-Mannose + Mannobiose (beta-1,4)  (cytosol)
   Genes: WP_037578025.1

3. Mannase
   H2O + Mannobiose (beta-1,4) → 2 D-Mannose  (cytosol)
   Genes: WP_037578025.1

Subsystem: Mannan Metabolism